Organism: Mus musculus

Inferred computationally, by protein orthology, from the curated human pathway; names of forms and residue numbers follow that pathway's proteins.

Steps, following the curated links (steps without a link are placed after those that make their inputs):

Step 1. FNTB inhibitors bind FNTA:FNTB
Reaction: FNTA:FNTB + FNTB inhibitors -> FNTA:FNTB:FTase inhibitors
Takes place in: cytosol
Where:
  FNTA:FNTB = complex of FNTA(2-379), FNTB
  FNTB inhibitors = any of tipifarnib, lonafarnib, BMS-214662, FTI 276, L-739,750, L-778123, LB42908
  tipifarnib = tipifarnib [Guide to Pharmacology:8025]
  lonafarnib = lonafarnib [Guide to Pharmacology:8024]
  BMS-214662 = BMS-214662 [Guide to Pharmacology:8026]
  FTI 276 = FTI 276 [Guide to Pharmacology:6531]
  L-739,750 = L-739,750 [Guide to Pharmacology:8030]
  L-778123 = L-778123 [PubChem Compound:216453]
  LB42908 = LB42908 [Guide to Pharmacology:8028]
  FNTA:FNTB:FTase inhibitors = complex of FNTA:FNTB, FNTB inhibitors
PMID: 9810004, 32877642, 11196150, 27396271, 11120601, 21779505, 9822558

Step 2. pro-RAS proteins are farnesylated
Reaction: pro-RAS [cytosol] + FPP [cytosol] -> S-Farn-proRAS [endoplasmic reticulum membrane] + PPi [cytosol]
Catalysed by: FNTA:FNTB [cytosol], protein farnesyltransferase activity (EC 2.5.1.58)
Inhibited by: FNTA:FNTB:FTase inhibitors [cytosol]
Where:
  pro-RAS = any of proKRAS (Kras), proNRAS (Nras), proHRAS (Hras), pro-KRAS4A (Kras)
  FPP = farnesyl diphosphate
  S-Farn-proRAS = any of S-Farn-proKRAS (Kras), S-Farn-proNRAS (Nras), S-Farn-proHRAS (Hras), S-Farn proKRAS4B (Kras)
  S-Farn-proKRAS (Kras): with S-farnesyl-L-cysteine at 186
  S-Farn-proNRAS (Nras): with S-farnesyl-L-cysteine at 186
  S-Farn-proHRAS (Hras): with S-farnesyl-L-cysteine at 186
  S-Farn proKRAS4B (Kras): with S-farnesyl-L-cysteine at 185
PMID: 29311131, 15451670, 27791178, 2682646
Leads to: step 3

Step 3. RCE1 cleaves S-Farn proRAS proteins
Reaction: S-Farn-proRAS -> S-Farn-RAS
Takes place in: endoplasmic reticulum membrane
Catalysed by: PolyUb-RCE1, cysteine-type endopeptidase activity (EC 3.4.22.-)
Where:
  S-Farn-RAS = any of S-Farn-KRAS (Kras), S-Farn NRAS (Nras), S-Farn-HRAS (Hras), S-Farn KRAS4B (Kras)
  S-Farn-KRAS (Kras): with S-farnesyl-L-cysteine at 186
  S-Farn NRAS (Nras): with S-farnesyl-L-cysteine at 186
  S-Farn-HRAS (Hras): with S-farnesyl-L-cysteine at 186
  S-Farn KRAS4B (Kras): with S-farnesyl-L-cysteine at 185
  PolyUb-RCE1: with ubiquitinylated lysine
PMID: 29424242, 15659645, 9851253, 29311131, 19188362, 10667208, 11038283, 11739732, 10085069, 12433685, 10085068
Leads to: step 4

Step 4. ICMT methylates S-Farn RAS proteins
Reaction: S-Farn-RAS [endoplasmic reticulum membrane] + SAM [cytosol] -> S-Farn-Me RAS [endoplasmic reticulum membrane] + SAH [cytosol]
Catalysed by: ICMT:Zn2+ [endoplasmic reticulum membrane], protein C-terminal S-isoprenylcysteine carboxyl O-methyltransferase activity (EC 2.1.1.100)
Inhibited by: ICMT:Zn2+:Cysmethynil [endoplasmic reticulum membrane]
Where:
  SAM = S-adenosyl-L-methionine zwitterion
  S-Farn-Me RAS = any of S-Farn-Me HRAS (Hras), S-Farn-Me KRAS (Kras), S-Farn-Me NRAS (Nras), S-Farn-Me KRAS4B (Kras)
  S-Farn-Me HRAS (Hras): with S-farnesyl-L-cysteine methyl ester at 186
  S-Farn-Me KRAS (Kras): with S-farnesyl-L-cysteine methyl ester at 186
  S-Farn-Me NRAS (Nras): with S-farnesyl-L-cysteine methyl ester at 186
  S-Farn-Me KRAS4B (Kras): with S-farnesyl-L-cysteine methyl ester at 185
  SAH = S-adenosyl-L-homocysteine zwitterion
  ICMT:Zn2+ = complex of ICMT, Zn2+
  ICMT:Zn2+:Cysmethynil = complex of ICMT:Zn2+, Cysmethynil
  Cysmethynil = Cysmethynil [PubChem Compound:6918831]
PMID: 14966563, 28167504, 15659645, 29311131, 14660603, 27791178, 12750467, 26706195, 21779505, 18502828, 20622895, 22195972
Leads to: step 5, step 14

Step 5. Mature S-Farn-Me KRAS4B translocates to plasma membrane
Reaction: S-Farn-Me KRAS4B (Kras) [endoplasmic reticulum membrane] -> S-Farn-Me KRAS4B (Kras) [plasma membrane]
PMID: 2208277, 21779505, 18187657
Leads to: step 17, step 11, step 6

Step 6. S-Farn-Me KRAS4B binds calmodulin
Reaction: Calmodulin:Calcium [cytosol] + S-Farn-Me KRAS4B (Kras) [plasma membrane] -> S-Farn-Me KRAS4B:CALM1:4xCa2+ [plasma membrane]
Inhibited by: phospho-pS181-S-Farn-Me KRAS4B (Kras) [plasma membrane]
Where:
  Calmodulin:Calcium = complex of Calm1, 4 Ca2+
  S-Farn-Me KRAS4B:CALM1:4xCa2+ = complex of Calmodulin:Calcium, S-Farn-Me KRAS4B (Kras)
  phospho-pS181-S-Farn-Me KRAS4B (Kras): with S-farnesyl-L-cysteine methyl ester at 185, O-phospho-L-serine at 181
PMID: 26590425, 29311131, 18182391, 26085527, 11585916, 12727204, 20802526, 16043511
Leads to: step 7

Step 7. Calmodulin dissociates KRAS4B from the plasma membrane
Reaction: S-Farn-Me KRAS4B:CALM1:4xCa2+ [plasma membrane] -> S-Farn-Me KRAS4B:CALM1:4xCa2+ [cytosol]
PMID: 12727204, 27410739, 16043511, 28666118
Leads to: step 8

Step 8. PDE6D binds S-Farn-Me KRAS4B:CALM:4 Ca2+
Reaction: PDE6D + S-Farn-Me KRAS4B:CALM1:4xCa2+ -> S-Farn-Me KRAS4B:CALM1:4xCa2+:PDE6D
Takes place in: cytosol
Inhibited by: PDE6D:Deltarasin
Where:
  S-Farn-Me KRAS4B:CALM1:4xCa2+:PDE6D = complex of PDE6D, S-Farn-Me KRAS4B:CALM1:4xCa2+
  PDE6D:Deltarasin = complex of PDE6D, Deltarasin
  Deltarasin = Deltarasin [PubChem Compound:73292904]
PMID: 22002721, 20416930, 14561760, 24725411, 27791178, 20418879, 22721555, 27410739, 25759176, 22179043, 25550383
Leads to: step 9

Step 9. ARL2:GTP bind PDE6D on KRAS4B
Reaction: S-Farn-Me KRAS4B:CALM1:4xCa2+:PDE6D + ARL2:GTP -> S-Farn-Me KRAS4B:CALM1:4xCa2+:PDE6D:ARL2:GTP
Takes place in: cytosol
Where:
  ARL2:GTP = complex of GTP, ARL2
  S-Farn-Me KRAS4B:CALM1:4xCa2+:PDE6D:ARL2:GTP = complex of S-Farn-Me KRAS4B:CALM1:4xCa2+:PDE6D, ARL2:GTP
PMID: 22002721, 24725411, 21170358, 25759176
Leads to: step 10

Step 10. KRAS4B recycles to the plasma membrane
Reaction: S-Farn-Me KRAS4B:CALM1:4xCa2+:PDE6D:ARL2:GTP [cytosol] -> Calmodulin:Calcium [cytosol] + PDE6D [cytosol] + ARL2:GTP [cytosol] + S-Farn-Me KRAS4B (Kras) [plasma membrane]
PMID: 22002721, 24725411, 21170358, 25759176

Step 11. KRAS4B is phosphorylated on serine 181
Reaction: ATP [cytosol] + S-Farn-Me KRAS4B (Kras) [plasma membrane] -> ADP [cytosol] + phospho-pS181-S-Farn-Me KRAS4B (Kras) [plasma membrane]
Catalysed by: PKCZ,PRKG2 [cytosol], protein serine/threonine kinase activity (EC 2.7.11.-)
Where:
  PKCZ,PRKG2 = any of PRKG2 dimer:cGMP, p-5Y-PKC-theta:DAG
  PRKG2 dimer:cGMP = complex of 4 cGMP, PRKG2 dimer
  cGMP = 3',5'-cyclic GMP(1-)
  PRKG2 dimer = complex of 2 PRKG2
  p-5Y-PKC-theta:DAG = complex of DAGs, p-Y90,T219,T538,S676,S695-PRKCQ (Prkcq)
  DAGs = diglyceride
  p-Y90,T219,T538,S676,S695-PRKCQ (Prkcq): with O4'-phospho-L-tyrosine at 90, O-phospho-L-threonine at 219, O-phospho-L-threonine at 538, O-phospho-L-serine at 676, O-phospho-L-serine at 695
PMID: 26590425, 29311131, 16483930, 23943869, 27697864, 24033119, 25713064, 11585916, 20802526, 9436858
Leads to: step 12

Step 12. pS181-S-Farn-Me KRAS4B translocates to the outer mitochondrial membrane
Reaction: phospho-pS181-S-Farn-Me KRAS4B (Kras) [plasma membrane] -> phospho-pS181-S-Farn-Me KRAS4B (Kras) [mitochondrial outer membrane]
PMID: 29311131, 16483930, 23943869, 25713064
Leads to: step 13

Step 13. pS181-S-Farn-Me KRAS4B binds BCL2L1
Reaction: phospho-pS181-S-Farn-Me KRAS4B (Kras) + BCL2L1 -> p-S181-S-Farn-Me KRAS4B:BCL2L1
Takes place in: mitochondrial outer membrane
Where:
  p-S181-S-Farn-Me KRAS4B:BCL2L1 = complex of phospho-pS181-S-Farn-Me KRAS4B (Kras), BCL2L1
PMID: 29311131, 16483930

Step 14. S-farn Me-HRAS, -NRAS and -KRAS4A are palmitoylated
Reaction: S-Farn Me KRAS4A, HRAS, NRAS [endoplasmic reticulum membrane] + PALM-CoA [cytosol] -> S-Farn-Me PalmS KRAS4A,HRAS, NRAS [Golgi membrane] + CoA-SH [cytosol]
Catalysed by: ZDHHC9:GOLGA7 [Golgi membrane], protein-cysteine S-palmitoyltransferase activity (active unit: ZDHHC9) (EC 2.3.1.225)
Where:
  S-Farn Me KRAS4A, HRAS, NRAS = any of S-Farn-Me HRAS (Hras), S-Farn-Me NRAS (Nras), S-Farn-Me KRAS (Kras)
  PALM-CoA = palmitoyl-CoA(4-)
  S-Farn-Me PalmS KRAS4A,HRAS, NRAS = any of S-Farn-Me PalmS KRAS4A (Kras), S-Farn-Me PalmS NRAS (Nras), S-Farn-Me PalmS HRAS (Hras)
  S-Farn-Me PalmS KRAS4A (Kras): with S-farnesyl-L-cysteine methyl ester at 186, S-palmitoyl-L-cysteine at 180
  S-Farn-Me PalmS NRAS (Nras): with S-farnesyl-L-cysteine methyl ester at 186, S-palmitoyl-L-cysteine at 181
  S-Farn-Me PalmS HRAS (Hras): with S-farnesyl-L-cysteine methyl ester at 186, S-palmitoyl-L-cysteine at 181, S-palmitoyl-L-cysteine at 184
  CoA-SH = coenzyme A(4-)
  ZDHHC9:GOLGA7 = complex of ZDHHC9, GOLGA7
PMID: 16000296, 29311131, 2661017, 21779505
Leads to: step 15

Step 15. mature RAS proteins translocate to plasma membrane
Reaction: S-Farn-Me PalmS KRAS4A,HRAS, NRAS [Golgi membrane] -> S-Farn-Me-PalmS KRAS4A, HRAS, NRAS [plasma membrane]
Where:
  S-Farn-Me-PalmS KRAS4A, HRAS, NRAS = any of S-Farn-Me-2xPalmS HRAS (Hras), S-Farn-Me-PalmS KRAS4A (Kras), S-Farn-Me PalmS NRAS (Nras)
  S-Farn-Me-2xPalmS HRAS (Hras): with S-farnesyl-L-cysteine methyl ester at 186, S-palmitoyl-L-cysteine at 181, S-palmitoyl-L-cysteine at 184
  S-Farn-Me-PalmS KRAS4A (Kras): with S-farnesyl-L-cysteine methyl ester at 186, S-palmitoyl-L-cysteine at 180
PMID: 21779505
Leads to: step 17, step 16

Step 16. RAS proteins are depalmitoylated
Reaction: S-Farn-Me-PalmS KRAS4A, HRAS, NRAS [plasma membrane] + H2O [cytosol] -> PALM(-) [cytosol] + S-Farn-Me KRAS4A, HRAS, NRAS [plasma membrane]
Catalysed by: LYPLA1 dimer, ABHD17A,B,C [cytosol], palmitoyl-(protein) hydrolase activity (EC 3.1.2.22)
Inhibited by: Palmostatin B:LYPLA1 dimer, ABHD17A,B,C [cytosol]
Where:
  PALM(-) = hexadecanoate
  S-Farn-Me KRAS4A, HRAS, NRAS = any of S-Farn-Me HRAS (Hras), S-Farn-Me KRAS4A (Kras), S-Farn-Me NRAS (Nras)
  S-Farn-Me KRAS4A (Kras): with S-farnesyl-L-cysteine methyl ester at 186
  LYPLA1 dimer, ABHD17A,B,C = any of Abhd17a, LYPLA1 dimer, Abhd17b, Abhd17c
  LYPLA1 dimer = complex of 2 LYPLA1
  Palmostatin B:LYPLA1 dimer, ABHD17A,B,C = complex of Palmostatin B, LYPLA1 dimer, ABHD17A,B,C
  Palmostatin B = Palmostatin B [PubChem Compound:45100481]
PMID: 26701913, 16000296, 29311131, 2661017, 20418879, 21779505, 28630138

Step 17. mature p21 RAS binds GDP
Reaction: mature p21 RAS [plasma membrane] + GDP [cytosol] -> p21 RAS:GDP [plasma membrane]
Where:
  mature p21 RAS = any of S-Farn-Me-PalmS KRAS4A (Kras), S-Farn-Me PalmS NRAS (Nras), S-Farn-Me-2xPalmS HRAS (Hras), S-Farn-Me KRAS4B (Kras)
  p21 RAS:GDP = complex of mature p21 RAS, GDP
PMID: 28778966, 25781681, 22589270
Leads on, in another pathway, to: Intrinsic nucleotide exchange on RAS

Step 18. USP17L2 deubiquitinates RCE1
Reaction: H2O [cytosol] + PolyUb-RCE1 [endoplasmic reticulum membrane] -> RCE1 [endoplasmic reticulum membrane] + PolyUb [cytosol]
Catalysed by: Usp17le(1-530) [cytosol], cysteine-type deubiquitinase activity (EC 3.4.19.12)
Where:
  PolyUb = any of K6polyUb, K11polyUb, K48polyUb, K63polyUb, K27polyUb, K29polyUb, K33polyUb
PMID: 19188362

Step 19. Palmostatin B binds RAS depalmitoylases
Reaction: LYPLA1 dimer, ABHD17A,B,C + Palmostatin B -> Palmostatin B:LYPLA1 dimer, ABHD17A,B,C
Takes place in: cytosol
PMID: 26701913, 21905186, 21905185, 26771141, 20418879, 22144181, 28630138

Participating genes (20): Abhd17a, Abhd17b, Abhd17c, Arl2, Bcl2l1, Calm1, Fnta, Fntb, Golga7, Hras, Icmt, Kras, Lypla1, Nras, Pde6d, Prkcq, Prkg2, Rce1, Usp17le, Zdhhc9

Name of the pathway: RAS processing
Reactome R-MMU-9648002

Parent pathway: RAF/MAP kinase cascade

PMID: 29311131, 21779505